A KEGG organism pathway
Organism: Nibribacter ruber (Prokaryotes > Bacteria > Bacteroidota > Nibribacter)
Derived from the reference map by orthology, which does not show that the pathway is active here.

Reactions:
* Nitrous oxide => Nitrogen. Nitrogen + 2 Ferricytochrome c + H2O <=> Nitrous oxide + 2 Ferrocytochrome c + 2 H+ (R02804, EC 1.7.2.4). Catalysed by nitrous-oxide reductase: nosZ (GU926_02430).
* Ammonia => L-Glutamine. ATP + L-Glutamate + Ammonia <=> ADP + Orthophosphate + L-Glutamine (R00253, EC 6.3.1.2). Catalysed by glutamine synthetase: GU926_02880.
* L-Glutamate <=> Ammonia. L-Glutamate + NAD+ + H2O <=> 2-Oxoglutarate + Ammonia + NADH + H+ (R00243, EC 1.4.1.3). Catalysed by glutamate dehydrogenase (NAD(P)+): GU926_12300, GU926_13070.
* L-Glutamate <=> Ammonia. L-Glutamate + NADP+ + H2O <=> 2-Oxoglutarate + Ammonia + NADPH + H+ (R00248, EC 1.4.1.3). Catalysed by glutamate dehydrogenase (NAD(P)+): GU926_12300, GU926_13070.
* CO2 => HCO3-. HCO3- + H+ <=> CO2 + H2O (R10092, EC 4.2.1.1). Catalysed by carbonic anhydrase: GU926_04880, GU926_03260.

This pathway is Nitrogen metabolism - Nibribacter ruber.
KEGG pathway nib00910
Class: Metabolism > Energy metabolism
